Organism: Selaginella moellendorffii
Source: MapMan bin assignment (PLAZA 5.0)

Genes assigned to this bin (2):
- SMO201G0131
- SMO367G0324

MapMan bin: Chromatin organisation > post-translational histone modification > histone phosphorylation > protein kinase (MLK)
Identifier: 12.3.5.2
Parent bin: Chromatin organisation > post-translational histone modification > histone phosphorylation
